F511_01849 targets
Dorcoceras hygrometricum, PlantRegMap

Method: promoter motif matches that lie in conserved elements or pass the FunTFBS conservation filter

Targets with a functional binding site (FunTFBS) (30):
F511_16279, F511_23753, F511_23609, F511_30732, F511_20912, F511_15808, F511_26219, F511_13859, F511_33547, F511_05545, F511_11473, F511_07863, F511_25292, F511_13334, F511_41947, F511_36699, F511_29662, F511_36021, F511_15774, F511_25081, F511_21183, F511_15964, F511_01650, F511_36926, F511_32730,
F511_28104, F511_37360, F511_09581, F511_30452, F511_22514

Targets with a motif in a conserved element (105):
F511_00197, F511_00382, F511_00387, F511_01339, F511_01466, F511_01882, F511_01964, F511_03272, F511_03672, F511_03692, F511_03875, F511_03944, F511_04476, F511_05133, F511_05994, F511_06411, F511_06606, F511_06663, F511_06852, F511_06853, F511_06854, F511_07061, F511_07182, F511_08166, F511_08623,
F511_09978, F511_10181, F511_12069, F511_12913, F511_12932, F511_13031, F511_13398, F511_13581, F511_13638, F511_14547, F511_14790, F511_14894, F511_15326, F511_15389, F511_16370, F511_16563, F511_16781, F511_17033, F511_18123, F511_18281, F511_18728, F511_19084, F511_19352, F511_19559, F511_19604,
F511_20433, F511_20724, F511_20808, F511_20910, F511_21092, F511_21491, F511_21585, F511_21691, F511_21810, F511_21867, F511_22033, F511_22371, F511_23983, F511_24007, F511_24022, F511_24128, F511_24316, F511_24979, F511_25420, F511_25487, F511_25698, F511_25836, F511_27545, F511_27793, F511_28652,
F511_28975, F511_29613, F511_30993, F511_31192, F511_31304, F511_31420, F511_31832, F511_31843, F511_32352, F511_32735, F511_32877, F511_32980, F511_33115, F511_33827, F511_34015, F511_36438, F511_36866, F511_38514, F511_38764, F511_38867, F511_38913, F511_39767, F511_39968, F511_40352, F511_40358,
F511_40570, F511_40646, F511_41182, F511_41539, F511_42440
